A KEGG organism pathway
Organism: Porifericola rhodea (Prokaryotes > Bacteria > Bacteroidota > Porifericola)
Derived from the reference map by orthology, which does not show that the pathway is active here.

Reactions:
- Palmitoyl-CoA => Hexadecanoic acid. Palmitoyl-CoA + H2O <=> CoA + Hexadecanoic acid (R01274, EC 3.1.2.2, 3.1.2.-). Catalysed by acyl-CoA thioesterase I: PZB74_14760.
- Stearoyl-CoA => Oleoyl-CoA. Stearoyl-CoA + 2 Ferrocytochrome b5 + Oxygen + 2 H+ <=> Oleoyl-CoA + 2 Ferricytochrome b5 + 2 H2O (R02222, EC 1.14.19.1). Catalysed by stearoyl-CoA desaturase (Delta-9 desaturase): PZB74_03210, PZB74_04460.
- Palmitoyl-CoA => Palmitoleoyl-CoA. Palmitoyl-CoA + 2 Ferrocytochrome b5 + Oxygen + 2 H+ <=> Palmitoleoyl-CoA + 2 Ferricytochrome b5 + 2 H2O (R12173, EC 1.14.19.1). Catalysed by stearoyl-CoA desaturase (Delta-9 desaturase): PZB74_03210, PZB74_04460.

This pathway is Biosynthesis of unsaturated fatty acids - Porifericola rhodea.
KEGG pathway prho01040
Class: Metabolism > Lipid metabolism
